A KEGG organism pathway
Organism: Echinicola soli (Prokaryotes > Bacteria > Bacteroidota > Echinicola)
Genes are placed on KEGG's reference pathway by orthology. The organism may not use every step.
Only part of this genome's gene assignments is listed here.

Interactions and regulation (reference wiring, genes placed by orthology):
* bla inhibits beta-Lactam antibiotics.
* beta-Lactam antibiotics inhibits FKX85_02775 [mrcA], mrdA, FKX85_01540 [ftsI] and the complex of FKX85_08300 [acrB] + FKX85_03055 [acrA]/FKX85_08295 [acrA] + FKX85_21045 [tolC].
* beta-Lactam antibiotics activates FKX85_09550 [blaR1]/FKX85_13880 [blaR1].

Genes:
* FKX85_03525: serine hydrolase [K01207; EC 3.2.1.52]
* FKX85_09710: serine hydrolase [K01207; EC 3.2.1.52]
* FKX85_09550: M48 family metalloprotease [K02172]
* FKX85_13880: M56 family metallopeptidase [K02172]
* FKX85_03055: efflux RND transporter periplasmic adaptor subunit [K03585]
* FKX85_08295: efflux RND transporter periplasmic adaptor subunit [K03585]
* FKX85_01540: PASTA domain-containing protein [K03587; EC 3.4.16.4]
* FKX85_02775: penicillin-binding protein [K05366; EC 2.4.99.28, 3.4.16.4]
* mrdA (FKX85_07005): penicillin-binding protein 2 [K05515; EC 3.4.16.4]
* FKX85_21045: TolC family protein [K12340]
* bla (FKX85_12650): subclass B1 metallo-beta-lactamase [K17837; EC 3.5.2.6]
* FKX85_08300: efflux RND transporter permease subunit [K18138]

This pathway is beta-Lactam resistance - Echinicola soli.
KEGG pathway echi01501
Class: Human Diseases > Drug resistance: antimicrobial
